Path2Models BMID000000142025: D-Glutamine and D-glutamate metabolism
Organism: Collimonas fungivorans (strain Ter331)
6 reactions and 19 genes.
The model assigns no subsystems; reactions are grouped by the KEGG pathway of their KEGG reaction, so a group may be only a fragment of its pathway. Arrows are two-way because the pipeline did not curate directions.

1. UDP-N-acetylmuramoyl-L-alanine:D-glutamate ligase(ADP-forming), EC 6.3.2.9
   H(+) + ADP + phosphate + UDP-N-acetylmuramoyl-L-alanyl-D-glutamate(4-) <-> UDP-N-acetylmuramoyl-L-alaninate(3-) + ATP + D-glutamate  (intracellular)
   Genes: CFU_3944 or MetaCyc_GJNH_3981_MONOMER

2. glutamate racemase, EC 5.1.1.3
   L-glutamate <-> D-glutamate  (intracellular)
   Genes: CFU_3354 or MetaCyc_GJNH_3378_MONOMER

3. UDP-N-acetylmuramate:L-alanine ligase (ADP-forming), EC 6.3.2.8
   H(+) + UDP-N-acetylmuramoyl-L-alaninate(3-) + ADP + phosphate <-> ATP + L-alanine zwitterion + UDP-N-acetyl-alpha-D-muramate  (intracellular)
   Genes: CFU_3941 or MetaCyc_GJNH_3978_MONOMER

4. L-Glutamine amidohydrolase, EC 1.4.1.13, 1.4.7.1, 3.5.1.2, 3.5.1.38, 4.3.3.6, 6.3.5.4, 6.3.5.5
   H2O + L-glutamine zwitterion <-> NH4(+) + L-glutamate  (intracellular)
   Genes: CFU_3539 or MetaCyc_GJNH_504_MONOMER or MetaCyc_GJNH_505_MONOMER or MetaCyc_GJNH_2519_MONOMER or MetaCyc_GJNH_2520_MONOMER or MetaCyc_GJNH_3455_MONOMER

5. L-glutamate:NAD+ oxidoreductase (deaminating), EC 1.4.1.2, 1.4.1.3, 1.4.1.4
   H2O + NAD(+) + L-glutamate <-> H(+) + NADH(2-) + NH4(+) + 2-oxoglutarate  (intracellular)
   Genes: CFU_1999 or CFU_3983 or CFU_0502 or CFU_0503 or MetaCyc_GJNH_4020_MONOMER or MetaCyc_GJNH_2012_MONOMER

6. L-Glutamate:NADP+ oxidoreductase (deaminating), EC 1.4.1.13, 1.4.1.2, 1.4.1.3, 1.4.1.4
   H2O + NADP(+) + L-glutamate <-> H(+) + NH4(+) + 2-oxoglutarate + NADPH  (intracellular)
   Genes: CFU_3983 or CFU_0502 or CFU_0503 or CFU_1999 or MetaCyc_GJNH_1567_MONOMER or MetaCyc_GJNH_504_MONOMER or MetaCyc_GJNH_505_MONOMER or MetaCyc_GJNH_3455_MONOMER